Myo-inositol biosynthesis in Alca torda

Class: Polyol metabolism. Proteins placed by automatic annotation (unreviewed entries).

Sub-pathway: myo-inositol from D-glucose 6-phosphate
Step 1 of 2: inositol-3-phosphate synthase (EC 5.5.1.4). Genes: Isyna1a (ALCTOR_R14533, A0A7K6YVG9)
  D-glucose 6-phosphate = 1D-myo-inositol 3-phosphate [RHEA:10716]
Step 2 of 2: inositol-phosphate phosphatase (EC 3.1.3.25). Genes: Impa2 (ALCTOR_R04409, A0A7K6YBB3)
  a myo-inositol phosphate + H2O = myo-inositol + phosphate [RHEA:24056]
Step 2 of 2: inositol-phosphate phosphatase (EC 3.1.3.25); D-galactose 1-phosphate phosphatase (EC 3.1.3.94). Genes: Impa1 (ALCTOR_R10215, A0A7K6YI89)
  a myo-inositol phosphate + H2O = myo-inositol + phosphate [RHEA:24056]
  1D-myo-inositol 3-phosphate + H2O = myo-inositol + phosphate [RHEA:30739]
  alpha-D-galactose 1-phosphate + H2O = D-galactose + phosphate [RHEA:29315]
  glycerol 2-phosphate + H2O = glycerol + phosphate [RHEA:13105]
  1D-myo-inositol 5-phosphate + H2O = myo-inositol + phosphate [RHEA:44156]
  1D-myo-inositol 6-phosphate + H2O = myo-inositol + phosphate [RHEA:44160]
  1D-myo-inositol 4-phosphate + H2O = myo-inositol + phosphate [RHEA:30735]
  1D-myo-inositol 1-phosphate + H2O = myo-inositol + phosphate [RHEA:27670]
  1D-myo-inositol 2-phosphate + H2O = myo-inositol + phosphate [RHEA:44152]
  alpha-D-glucose 1-phosphate + H2O = D-glucose + phosphate [RHEA:19933]
  adenosine 2'-phosphate + H2O = adenosine + phosphate [RHEA:37343]
  D-glucose 6-phosphate + H2O = D-glucose + phosphate [RHEA:16689]
  scyllo-inositol 1-phosphate + H2O = scyllo-inositol + phosphate [RHEA:82131]
  beta-D-fructose 1-phosphate + H2O = D-fructose + phosphate [RHEA:35603]
